A KEGG organism pathway
Organism: Cavia porcellus (domestic guinea pig) (Eukaryotes > Animals > Mammals > Rodents)
Genes are placed on KEGG's reference pathway by orthology. The organism may not use every step.

## Interactions and regulation (reference wiring, genes placed by orthology)
Key: -> activation, -| inhibition, => induced expression, =| repressed expression, --- binding, -+- dissociation, ..> indirect effect, -/- lost interaction, ... state change.
Vamp2 --- Stx4
Avp -> Avpr2
Avpr2 -> 100732158 [GNAS]/100732436 [GNAS]
100732158 [GNAS]/100732436 [GNAS] -> Adcy6/Adcy3/Adcy9
Adcy6/Adcy3/Adcy9 -> 3',5'-Cyclic AMP
3',5'-Cyclic AMP -> Prkacb/Prkaca
Prkacb/Prkaca -> Arhgdig/Arhgdia/Arhgdib; Creb1 group (Creb1, Creb3l2, Creb3l3, Creb3l4, Creb3, Creb3l1, Creb5)
Prkacb/Prkaca -> Aqp2 (phosphorylation)
Creb1 group => Aqp2

## Genes
Avpr2 (100712605): arginine vasopressin receptor 2 [K04228]
Prkacb (100712694): cAMP-dependent protein kinase catalytic subunit beta isoform X1 [K04345; EC 2.7.11.11]
Prkaca (100735694): cAMP-dependent protein kinase catalytic subunit alpha isoform X1 [K04345; EC 2.7.11.11]
100732158: guanine nucleotide-binding protein G(s) subunit alpha [K04632]
100732436: guanine nucleotide-binding protein G(s) subunit alpha [K04632]
Dctn1 (100714202): dynactin subunit 1 isoform X11 [K04648]
Avp (100716009): arginine vasopressin [K05242]
Creb1 (100727326): cyclic AMP-responsive element-binding protein 1 isoform X2 [K05870]
Nsf (100734887): vesicle-fusing ATPase isoform X2 [K06027; EC 3.6.4.6]
Rab5a (100723790): ras-related protein Rab-5A [K07887]
Rab5b (100714048): ras-related protein Rab-5B [K07888]
Rab5c (100716247): ras-related protein Rab-5C [K07889]
Rab11a (100713435): ras-related protein Rab-11A [K07904]
Rab11b (100713700): ras-related protein Rab-11B [K07905]
Adcy3 (100725667): adenylate cyclase type 3 [K08043; EC 4.6.1.1]
Adcy6 (100731224): adenylate cyclase type 6 isoform X1 [K08046; EC 4.6.1.1]
Adcy9 (100717226): adenylate cyclase type 9 isoform X2 [K08049; EC 4.6.1.1]
Creb5 (100719318): cyclic AMP-responsive element-binding protein 5 [K09047]
Creb3l2 (100713963): cyclic AMP-responsive element-binding protein 3-like protein 2 [K09048]
Creb3l3 (100728649): cyclic AMP-responsive element-binding protein 3-like protein 3 isoform X5 [K09048]
Creb3l4 (100729390): cyclic AMP-responsive element-binding protein 3-like protein 4 [K09048]
Creb3 (100731200): cyclic AMP-responsive element-binding protein 3 [K09048]
Creb3l1 (100734327): cyclic AMP-responsive element-binding protein 3-like protein 1 [K09048]
Aqp2 (100722014): aquaporin-2 [K09865]
Aqp4 (100716839): aquaporin-4 isoform X2 [K09866]
Aqp3 (100723824): aquaporin-3 isoform X1 [K09876]
Dync1h1 (100733085): LOW QUALITY PROTEIN: cytoplasmic dynein 1 heavy chain 1 [K10413]
Dync2h1 (100729376): LOW QUALITY PROTEIN: cytoplasmic dynein 2 heavy chain 1 [K10414]
Dync1i2 (100721199): cytoplasmic dynein 1 intermediate chain 2 isoform X3 [K10415]
Dync1i1 (100722097): cytoplasmic dynein 1 intermediate chain 1 [K10415]
Dync1li2 (100715806): cytoplasmic dynein 1 light intermediate chain 2 [K10416]
Dync1li1 (100716888): cytoplasmic dynein 1 light intermediate chain 1 [K10416]
Dync2li1 (100718691): cytoplasmic dynein 2 light intermediate chain 1 isoform X2 [K10417]
Dynll2 (100721508): dynein light chain 2, cytoplasmic [K10418]
Dynll1 (100721653): dynein light chain 1, cytoplasmic [K10418]
Dctn2 (100721002): dynactin 2 [K10424]
Dctn4 (100729014): dynactin 4 [K10426]
Dctn5 (100722028): dynactin 5 [K10427]
Dctn6 (100729966): dynactin 6 [K10428]
Arhgdig (100718258): Rho GDP-dissociation inhibitor [K12462]
Arhgdia (100734224): Rho GDP-dissociation inhibitor [K12462]
Arhgdib (100735099): Rho GDP-dissociation inhibitor [K12462]
Stx4 (100716773): syntaxin-4 isoform X3 [K13502]
Vamp2 (100732271): vesicle-associated membrane protein 2 [K13504]

The pathway described above: Vasopressin-regulated water reabsorption - Cavia porcellus (domestic guinea pig)
KEGG pathway cpoc04962
Class: Organismal Systems > Excretory system

In the kidney, the antidiuretic hormone vasopressin (AVP) is a critical regulator of water homeostasis by controlling the water movement from lumen to the interstitium for water reabsorption and adjusting the urinary water excretion. In normal physiology, AVP is secreted into the circulation by the posterior pituitary gland, in response to an increase in serum osmolality or a decrease in effective circulating volume. When reaching the kidney, AVP binds to V2 receptors on the basolateral surface of the collecting duct epithelium, triggering a G-protein-linked signaling cascade, which leads to water channel aquaporin-2 (AQP2) vesicle insertion into the apical plasma membrane. This results in higher water permeability in the collecting duct and, driven by an osmotic gradient, pro-urinary water then passes the membrane through AQP2 and leaves the cell on the basolateral side via AQP3 and AQP4 water channels, which are constitutively expressed on the basolateral side of these cells. When isotonicity is restored, reduced blood AVP levels results in AQP2 internalization, leaving the apical membrane watertight again.
